# Thiosulfate Disproportionation III (SMP0478411)

Organism: Alistipes indistinctus YIT 12060
Category: Metabolite Pathway / Metabolic
Propagated by homology from SMP0002072

## Proteins
Dihydrolipoamide acetyltransferase component of pyruvate dehydrogenase complex; Lipoprotein-releasing system ATP-binding protein LolD

## Genes in the diagram
HMPREF9450_01569, HMPREF9450_02235, HMPREF9450_01256, HMPREF9450_00523, HMPREF9450_01445

## Compounds and other labels in the diagram
Adenosine diphosphate; Adenosine triphosphate; Hydrogen cyanide; Hydrogen Ion; Phosphate; Protein; Sulfite; Thiocyanate; Thiosulfate; Water

## Summary
Thiosulfate sulfurtransferase (also known as rhodanese) can facilitate the transfer of a sulfur atom from sulfur donors to nucleophilic sulfur acceptors, and it has been found in many major phyla (prokaryotic and eukaryotic). The role of thiosulfate sulfurtransferase might be the detoxification of cyanide in both bacteria and mammals, or it might also involve in formation of prosthetic groups in iron-sulfur proteins. In this pathway, thiosulfate and hydrogen cyanide have been catalyzed by thiosulfate sulfurtransferase to form thiocyanate and sulfite. Sulfite is used in later sulfur metabolism.